# Peroxisome - Profundibacter amoris
KEGG pathway pamo04146
Organism: Profundibacter amoris (Prokaryotes > Bacteria > Alphaproteobacteria > Profundibacter)
Genes are placed on KEGG's reference pathway by orthology. The organism may not use every step.
Only part of this genome's gene assignments is listed here.
Class: Cellular Processes > Transport and catabolism

Genes:
BAR1_09290: isocitrate dehydrogenase [K00031; EC 1.1.1.42]
BAR1_03935: alanine--glyoxylate aminotransferase family protein [K00830; EC 2.6.1.44, 2.6.1.45, 2.6.1.51]
BAR1_07050: malonyl-CoA decarboxylase [K01578; EC 4.1.1.9]
BAR1_05110: hydroxymethylglutaryl-CoA lyase [K01640; EC 4.1.3.4]
BAR1_02335: long-chain-fatty-acid---CoA ligase [K01897; EC 6.2.1.3]
BAR1_08270: catalase [K03781; EC 1.11.1.6]
BAR1_06010: superoxide dismutase, Fe-Mn family [K04564; EC 1.15.1.1]
